Organism: Pandoraea anapnoica. Proteins placed by automatic annotation (unreviewed entries).

Sub-pathway: 5-aminolevulinate from L-glutamyl-tRNA(Glu)
Step 1 of 2: glutamyl-tRNA reductase (EC 1.2.1.70). Genes: hemA (PAN31117_04990, A0A5E5ANY6)
  (S)-4-amino-5-oxopentanoate + tRNA(Glu) + NADP(+) = L-glutamyl-tRNA(Glu) + NADPH + H(+) [RHEA:12344]
Step 2 of 2: glutamate-1-semialdehyde 2,1-aminomutase (EC 5.4.3.8). Genes: hemL (PAN31117_02911, A0A5E5A6V0)
  (S)-4-amino-5-oxopentanoate = 5-aminolevulinate [RHEA:14265]

Sub-pathway: coproporphyrinogen-III from 5-aminolevulinate
Step 1 of 4: porphobilinogen synthase (EC 4.2.1.24). Genes: PAN31117_04915 (A0A5E5APD0)
  2 5-aminolevulinate = porphobilinogen + 2 H2O + H(+) [RHEA:24064]
Step 2 of 4: hydroxymethylbilane synthase (EC 2.5.1.61). Genes: hemC (PAN31117_02343, A0A5E5A0P3)
  4 porphobilinogen + H2O = hydroxymethylbilane + 4 NH4(+) [RHEA:13185]
Step 3 of 4: uroporphyrinogen-III synthase (EC 4.2.1.75). Genes: hemD (PAN31117_02344, A0A5E4ZZ18)
  hydroxymethylbilane = uroporphyrinogen III + H2O [RHEA:18965]
Step 4 of 4: uroporphyrinogen decarboxylase (EC 4.1.1.37). Genes: hemE (PAN31117_02124, A0A5E4ZZT6)
  uroporphyrinogen III + 4 H(+) = coproporphyrinogen III + 4 CO2 [RHEA:19865]

Sub-pathway: protoporphyrinogen-IX from coproporphyrinogen-III (AdoMet route)
Step 1 of 1: coproporphyrinogen dehydrogenase (EC 1.3.98.3). Genes: PAN31117_03454 (A0A5E5A839)
  coproporphyrinogen III + 2 S-adenosyl-L-methionine = protoporphyrinogen IX + 2 5'-deoxyadenosine + 2 L-methionine + 2 CO2 [RHEA:15425]

Sub-pathway: protoporphyrinogen-IX from coproporphyrinogen-III (O2 route)
Step 1 of 1: coproporphyrinogen oxidase (EC 1.3.3.3). Genes: hemF (PAN31117_04610, A0A5E5AKF9)
  coproporphyrinogen III + O2 + 2 H(+) = protoporphyrinogen IX + 2 CO2 + 2 H2O [RHEA:18257]

Sub-pathway: protoporphyrin-IX from protoporphyrinogen-IX
Step 1 of 1. Genes: PAN31117_04004 (A0A5E5ACH4), PAN31117_05295 (A0A5E5ARE3)
  protoporphyrinogen IX + 3 A = protoporphyrin IX + 3 AH2 [RHEA:62000]

Pathway: protoporphyrin-IX biosynthesis (porphyrin-containing compound metabolism) in Pandoraea anapnoica.
